One subsystem of AGORA2 Proteus vulgaris NCTC10376, a genome-scale metabolic model of Proteus vulgaris NCTC10376, version 2.01: 22 reactions and 14 genes.
Reactions are grouped by the subsystem they have in other AGORA2 strains.

- 2-Octaprenyl-3-methyl-6-methoxy-1,4-benzoquinone + NADPH + O2 -> H2O + NADP+ + 2-Octaprenyl-3-methyl-5-hydroxy-6-methoxy-1,4-benzoquinone in the cytoplasm. oxidoreductase (EC 1.14.13.-), encoded by Proteus_vulgaris_NCTC10376__.RAST.CDS.1052. MetaNetX MNXR60025.
- S-Adenosyl-L-methionine + 2-Octaprenyl-3-methyl-5-hydroxy-6-methoxy-1,4-benzoquinone <-> S-Adenosyl-L-homocysteine + Ubiquinone-8 in the cytoplasm. 3-demethylubiquinone-9 3-o-methyltransferase (EC 2.1.1.64), encoded by Proteus_vulgaris_NCTC10376__.RAST.CDS.3414. MetaNetX MNXR85363.
- chorismate -> 4-hydroxybenzoate + Pyruvate in the cytoplasm. Chorismate pyruvate lyase (EC 4.1.3.40), encoded by Proteus_vulgaris_NCTC10376__.RAST.CDS.2511. MetaNetX MNXR1161.
- 4-hydroxybenzoate + all-trans-Octaprenyl diphosphate -> 3-Octaprenyl-4-hydroxybenzoate + Diphosphate in the cytoplasm. Hydroxybenzoate octaprenyltransferase (EC 2.5.1.39), encoded by Proteus_vulgaris_NCTC10376__.RAST.CDS.2512. MetaNetX MNXR55621.
- 3-Octaprenyl-4-hydroxybenzoate + H+ -> 2-Octaprenylphenol + CO2 in the cytoplasm. Octaprenyl-hydroxybenzoate decarboxylase (EC 4.1.1.-), encoded by Proteus_vulgaris_NCTC10376__.RAST.CDS.1705 or Proteus_vulgaris_NCTC10376__.RAST.CDS.3365. MetaNetX MNXR3978.
- 2-Octaprenylphenol + H+ + NADPH + O2 -> 2-Octaprenyl-6-hydroxyphenol + H2O + NADP+ in the cytoplasm. R04987 (EC 1.14.13.-), encoded by Proteus_vulgaris_NCTC10376__.RAST.CDS.1711. MetaNetX MNXR15867.
- 2-Octaprenyl-6-hydroxyphenol + S-Adenosyl-L-methionine -> 2-Octaprenyl-6-methoxyphenol + S-Adenosyl-L-homocysteine + H+ in the cytoplasm. 2-octaprenyl-6-hydroxyphenol methylase (EC 2.1.1.222, 2.1.1.64), encoded by Proteus_vulgaris_NCTC10376__.RAST.CDS.3414. MetaNetX MNXR3953.
- 2-Octaprenyl-6-methoxyphenol + O2 -> 2-Octaprenyl-6-methoxy-1,4-benzoquinone + H2O in the cytoplasm. 2-octaprenyl-6-methoxyphenol hydroxylase (EC 1.14.13.-), encoded by Proteus_vulgaris_NCTC10376__.RAST.CDS.3157. MetaNetX MNXR80794.
- 2-Octaprenyl-6-methoxyphenol + 2 ATP + 3 H2O + NAD+ -> 2-Octaprenyl-6-methoxy-1,4-benzoquinol + 2 ADP + 3 H+ + NADH + 2 phosphate in the cytoplasm. 2-octaprenyl-6-methoxyphenol hydroxylase (anaerobic) (EC 1.14.13.-), no gene assigned.
- 2-Octaprenyl-6-methoxy-1,4-benzoquinol + S-Adenosyl-L-methionine -> 2-Octaprenyl-3-methyl-6-methoxy- 1,4-benzoquinol + S-Adenosyl-L-homocysteine + H+ in the cytoplasm. 2-Octaprenyl-6-methoxy-benzoquinol methylase (EC 2.1.1.201), no gene assigned. MetaNetX MNXR69584.
- 2-Octaprenyl-3-methyl-6-methoxy- 1,4-benzoquinol + 2 ATP + 3 H2O + NAD+ -> 2-Octaprenyl-3-methyl-5-hydroxy-6-methoxy-1,4-benzoquinol + 2 ADP + 3 H+ + NADH + 2 phosphate in the cytoplasm. 2-Octaprenyl-3-methyl-6-methoxy-1,4-benzoquinol hydroxylase (anaerobic) (EC 1.14.13.-), no gene assigned. MetaNetX MNXR69587.
- 2-Octaprenyl-3-methyl-5-hydroxy-6-methoxy-1,4-benzoquinol + S-Adenosyl-L-methionine -> S-Adenosyl-L-homocysteine + H+ + Ubiquinol-8 in the cytoplasm. 3-Dimethylubiquinonol 3-methyltransferase (EC 2.1.1.64), no gene assigned. MetaNetX MNXR1632.
- 2-Octaprenylphenol + 2 ATP + 3 H2O + NAD+ -> 2-Octaprenyl-6-hydroxyphenol + 2 ADP + 3 H+ + NADH + 2 phosphate in the cytoplasm. 2-Octaprenylphenol hydroxylase (anaerobic), no gene assigned. MetaNetX MNXR3981.
- chorismate <-> Isochorismate in the cytoplasm. isochorismate synthase (EC 5.4.99.6), encoded by Proteus_vulgaris_NCTC10376__.RAST.CDS.3400 or Proteus_vulgaris_NCTC10376__.RAST.CDS.3400. MetaNetX MNXR3070.
- 2-Oxoglutarate + H+ + Isochorismate -> 2-Succinyl-5-enolpyruvyl-6-hydroxy-3-cyclohexene-1-carboxylate + CO2 in the cytoplasm. 2-succinyl-5-enolpyruvyl-6-hydroxy-3-cyclohexene-1-carboxylic-acid synthase (EC 2.2.1.9), encoded by Proteus_vulgaris_NCTC10376__.RAST.CDS.3401. MetaNetX MNXR57284.
- 2-Succinyl-5-enolpyruvyl-6-hydroxy-3-cyclohexene-1-carboxylate -> 2-Succinyl-6-hydroxy-2,4-cyclohexadiene-1-carboxylate + Pyruvate in the cytoplasm. 2-succinyl-6-hydroxy-2,4-cyclohexadiene-1-carboxylate synthase (EC 4.2.99.20), encoded by Proteus_vulgaris_NCTC10376__.RAST.CDS.3402. MetaNetX MNXR57288.
- 2-Succinyl-6-hydroxy-2,4-cyclohexadiene-1-carboxylate -> H2O + o-Succinylbenzoate in the cytoplasm. O-succinylbenzoate-CoA synthase (EC 4.2.1.-), encoded by Proteus_vulgaris_NCTC10376__.RAST.CDS.3404. MetaNetX MNXR4945.
- ATP + CoA + o-Succinylbenzoate -> AMP + Diphosphate + O-Succinylbenzoyl-CoA in the cytoplasm. o-succinylbenzoate-CoA ligase (EC 6.2.1.26), encoded by Proteus_vulgaris_NCTC10376__.RAST.CDS.3405. MetaNetX MNXR4944.
- H+ + O-Succinylbenzoyl-CoA -> 1,4-Dihydroxy-2-naphthoyl-CoA + H2O in the cytoplasm. 1,4-dihydroxy-2-naphthoyl-CoA synthase, encoded by Proteus_vulgaris_NCTC10376__.RAST.CDS.3403.
- O-Succinylbenzoyl-CoA -> CoA + 1,4-Dihydroxy-2-naphthoate in the cytoplasm. naphthoate synthase (EC 4.1.3.36), encoded by Proteus_vulgaris_NCTC10376__.RAST.CDS.3403. MetaNetX MNXR3857.
- 1,4-Dihydroxy-2-naphthoate + H+ + all-trans-Octaprenyl diphosphate -> 2-Demethylmenaquinol 8 + CO2 + Diphosphate in the cytoplasm. 1,4-dihydroxy-2-naphthoate octaprenyltransferase (EC 2.5.1.74), no gene assigned. MetaNetX MNXR55224.
- 2-Demethylmenaquinol 8 + S-Adenosyl-L-methionine -> S-Adenosyl-L-homocysteine + H+ + Menaquinol 8 in the cytoplasm. S-adenosylmethione:2-demthylmenaquinole methyltransferase (menaquinone 8) (EC 2.1.1.163), no gene assigned. MetaNetX MNXR710.

Subsystem: Ubiquinone and other terpenoid-quinone biosynthesis